FMN biosynthesis in Thauera aminoaromatica

Class: Cofactor biosynthesis. Proteins placed by automatic annotation (unreviewed entries).

Sub-pathway: FMN from riboflavin (ATP route)
Step 1 of 1: riboflavin kinase (EC 2.7.1.26); FAD synthase (EC 2.7.7.2). Genes: Tmz1t_1782 (C4ZKL7)
  riboflavin + ATP = FMN + ADP + H(+) [RHEA:14357]
  FMN + ATP + H(+) = FAD + diphosphate [RHEA:17237]
